Nitrotoluene degradation - Pseudomonas koreensis
KEGG pathway pkr00633
Organism: Pseudomonas koreensis (Prokaryotes > Bacteria > other Gammaproteobacteria > Pseudomonas)
Projected from a reference pathway through KEGG orthologs, so not all of it need apply to this organism.
Class: Metabolism > Xenobiotics biodegradation and metabolism

## Reactions
* Trinitrotoluene => 4-Hydroxylamino-2,6-dinitrotoluene. Trinitrotoluene + 2 NADPH + 2 H+ <=> 4-Hydroxylamino-2,6-dinitrotoluene + 2 NADP+ + H2O (R08014, EC 1.-.-.-). Catalysed by N-ethylmaleimide reductase: AYO71_17025, AYO71_17065.
* Trinitrotoluene => 4-Hydroxylamino-2,6-dinitrotoluene. Trinitrotoluene + 2 NADH + 2 H+ <=> 4-Hydroxylamino-2,6-dinitrotoluene + 2 NAD+ + H2O (R08017, EC 1.-.-.-). Catalysed by N-ethylmaleimide reductase: AYO71_17025, AYO71_17065.
* Trinitrotoluene => 2-Hydroxylamino-4,6-dinitrotoluene. Trinitrotoluene + 2 NADH + 2 H+ <=> 2-Hydroxylamino-4,6-dinitrotoluene + 2 NAD+ + H2O (R08042, EC 1.-.-.-). Catalysed by N-ethylmaleimide reductase: AYO71_17025, AYO71_17065.
